Organism: Streptomyces showdoensis. Proteins placed by automatic annotation (unreviewed entries).

Sub-pathway: 1-deoxy-D-xylulose 5-phosphate from D-glyceraldehyde 3-phosphate and pyruvate
Step 1 of 1: 1-deoxy-D-xylulose-5-phosphate synthase (EC 2.2.1.7). Genes: dxs (VO63_27630, A0A2P2GII6)
  D-glyceraldehyde 3-phosphate + pyruvate + H(+) = 1-deoxy-D-xylulose 5-phosphate + CO2 [RHEA:12605]

Pathway: 1-deoxy-D-xylulose 5-phosphate biosynthesis (metabolic intermediate biosynthesis) in Streptomyces showdoensis.
